Organism: Brachybacterium muris UCD-AY4. Proteins placed by automatic annotation (unreviewed entries).

Sub-pathway: glycine from L-serine
Step 1 of 1: glycine hydroxymethyltransferase (EC 2.1.2.1). Genes: glyA (D641_0112340, A0A022KW83)
  (6R)-5,10-methylene-5,6,7,8-tetrahydrofolate + glycine + H2O = (6S)-5,6,7,8-tetrahydrofolate + L-serine [RHEA:15481]

Pathway: glycine biosynthesis (amino-acid biosynthesis) in Brachybacterium muris UCD-AY4.
